Organism: Jiangella anatolica. Proteins placed by automatic annotation (unreviewed entries).

Sub-pathway: L-tryptophan from chorismate
Step 1 of 5: anthranilate synthase (EC 4.1.3.27). Genes: trpE (C1I92_09095, A0A2W2BGF0)
  chorismate + L-glutamine = anthranilate + pyruvate + L-glutamate + H(+) [RHEA:21732]
Step 2 of 5: anthranilate phosphoribosyltransferase (EC 2.4.2.18). Genes: trpD (C1I92_17260, A0A2W2C247)
  N-(5-phospho-beta-D-ribosyl)anthranilate + diphosphate = 5-phospho-alpha-D-ribose 1-diphosphate + anthranilate [RHEA:11768]
Step 4 of 5: indole-3-glycerol-phosphate synthase (EC 4.1.1.48). Genes: trpC (C1I92_09075, A0A2W2C867)
  1-(2-carboxyphenylamino)-1-deoxy-D-ribulose 5-phosphate + H(+) = (1S,2R)-1-C-(indol-3-yl)glycerol 3-phosphate + CO2 + H2O [RHEA:23476]
Step 5 of 5: tryptophan synthase (EC 4.2.1.20). Genes: trpA (C1I92_09065, A0A2W2BAW7), trpB (C1I92_09070, A0A2W2CFB7)
  (1S,2R)-1-C-(indol-3-yl)glycerol 3-phosphate + L-serine = D-glyceraldehyde 3-phosphate + L-tryptophan + H2O [RHEA:10532]

Pathway: L-tryptophan biosynthesis (amino-acid biosynthesis) in Jiangella anatolica.
